Alpha-ribazole biosynthesis in Cohaesibacter marisflavi

Class: Nucleoside biosynthesis. Proteins placed by automatic annotation (unreviewed entries).

Sub-pathway: alpha-ribazole from 5,6-dimethylbenzimidazole
Step 1 of 2: nicotinate-nucleotide--dimethylbenzimidazole phosphoribosyltransferase (EC 2.4.2.21). Genes: cobT (SAMN04488056_101612, A0A1I5ATZ2)
  5,6-dimethylbenzimidazole + nicotinate beta-D-ribonucleotide = alpha-ribazole 5'-phosphate + nicotinate + H(+) [RHEA:11196]
